Organism: Solanum tuberosum
Source: PlantRegMap
Method: promoter motif matches that lie in conserved elements or pass the FunTFBS conservation filter

Targets with a functional binding site (FunTFBS) (53):
PGSC0003DMG400040290, PGSC0003DMG400013147, PGSC0003DMG400024053, PGSC0003DMG400016715, TCTP, PGSC0003DMG400011259, PGSC0003DMG400021777, PGSC0003DMG400020190, PGSC0003DMG400031284, PGSC0003DMG400018115, PGSC0003DMG400014598, PGSC0003DMG403004568, PGSC0003DMG400005971, PGSC0003DMG400041000, PGSC0003DMG400002143, PGSC0003DMG402016449, PGSC0003DMG400012722, PGSC0003DMG400000128, PGSC0003DMG400022975, PGSC0003DMG401004125, PGSC0003DMG401013923, PGSC0003DMG400012253, PGSC0003DMG400037222, PGSC0003DMG400003044, PGSC0003DMG400038160,
PGSC0003DMG400013002, PGSC0003DMG400026955, PGSC0003DMG400009877, PGSC0003DMG400016501, PGSC0003DMG400040194, PGSC0003DMG400039423, PGSC0003DMG400018280, PGSC0003DMG400005147, PGSC0003DMG400028735, PGSC0003DMG400024546, PGSC0003DMG400019832, PGSC0003DMG400025894, PGSC0003DMG400016605, PGSC0003DMG400041904, PGSC0003DMG400043617, PGSC0003DMG400039415, PGSC0003DMG400004710, PGSC0003DMG400009936, PGSC0003DMG400044748, PGSC0003DMG400039931, PGSC0003DMG400009208, PGSC0003DMG400031258, PGSC0003DMG400024658, PGSC0003DMG400036509, PGSC0003DMG400015516,
PGSC0003DMG400011633, PGSC0003DMG400016242, PGSC0003DMG400012601

Targets with a motif in a conserved element (241):
GLUB2, NAD(P)H:QR, PGSC0003DMG400000133, PGSC0003DMG400000210, PGSC0003DMG400000440, PGSC0003DMG400000512, PGSC0003DMG400000826, PGSC0003DMG400000905, PGSC0003DMG400001042, PGSC0003DMG400001363, PGSC0003DMG400001508, PGSC0003DMG400001977, PGSC0003DMG400002234, PGSC0003DMG400002493, PGSC0003DMG400002513, PGSC0003DMG400002552, PGSC0003DMG400002691, PGSC0003DMG400002716, PGSC0003DMG400002899, PGSC0003DMG400002984, PGSC0003DMG400003143, PGSC0003DMG400003715, PGSC0003DMG400003727, PGSC0003DMG400003765, PGSC0003DMG400003874,
PGSC0003DMG400004061, PGSC0003DMG400004265, PGSC0003DMG400004431, PGSC0003DMG400004704, PGSC0003DMG400004966, PGSC0003DMG400005111, PGSC0003DMG400005116, PGSC0003DMG400005315, PGSC0003DMG400005372, PGSC0003DMG400005614, PGSC0003DMG400005718, PGSC0003DMG400005846, PGSC0003DMG400005978, PGSC0003DMG400006051, PGSC0003DMG400006108, PGSC0003DMG400006329, PGSC0003DMG400006483, PGSC0003DMG400006623, PGSC0003DMG400006853, PGSC0003DMG400007250, PGSC0003DMG400007362, PGSC0003DMG400007434, PGSC0003DMG400007705, PGSC0003DMG400007711, PGSC0003DMG400007856,
PGSC0003DMG400007975, PGSC0003DMG400007990, PGSC0003DMG400007993, PGSC0003DMG400008083, PGSC0003DMG400008256, PGSC0003DMG400008445, PGSC0003DMG400008567, PGSC0003DMG400008916, PGSC0003DMG400009147, PGSC0003DMG400009240, PGSC0003DMG400009430, PGSC0003DMG400009618, PGSC0003DMG400009713, PGSC0003DMG400009779, PGSC0003DMG400009881, PGSC0003DMG400009961, PGSC0003DMG400009964, PGSC0003DMG400010997, PGSC0003DMG400010998, PGSC0003DMG400011041, PGSC0003DMG400011056, PGSC0003DMG400011058, PGSC0003DMG400011098, PGSC0003DMG400011658, PGSC0003DMG400011680,
PGSC0003DMG400012109, PGSC0003DMG400012305, PGSC0003DMG400012400, PGSC0003DMG400012572, PGSC0003DMG400012687, PGSC0003DMG400012829, PGSC0003DMG400012984, PGSC0003DMG400012994, PGSC0003DMG400013055, PGSC0003DMG400013300, PGSC0003DMG400013436, PGSC0003DMG400013760, PGSC0003DMG400014129, PGSC0003DMG400014323, PGSC0003DMG400014388, PGSC0003DMG400014966, PGSC0003DMG400015186, PGSC0003DMG400015479, PGSC0003DMG400015535, PGSC0003DMG400015665, PGSC0003DMG400015772, PGSC0003DMG400015874, PGSC0003DMG400015909, PGSC0003DMG400016205, PGSC0003DMG400016239,
PGSC0003DMG400016393, PGSC0003DMG400016398, PGSC0003DMG400016718, PGSC0003DMG400016959, PGSC0003DMG400017156, PGSC0003DMG400017181, PGSC0003DMG400017454, PGSC0003DMG400017522, PGSC0003DMG400018096, PGSC0003DMG400018331, PGSC0003DMG400018395, PGSC0003DMG400018564, PGSC0003DMG400018655, PGSC0003DMG400018735, PGSC0003DMG400018933, PGSC0003DMG400019360, PGSC0003DMG400019378, PGSC0003DMG400019391, PGSC0003DMG400019406, PGSC0003DMG400019508, PGSC0003DMG400019637, PGSC0003DMG400019638, PGSC0003DMG400019671, PGSC0003DMG400019816, PGSC0003DMG400019825,
PGSC0003DMG400019855, PGSC0003DMG400020206, PGSC0003DMG400020227, PGSC0003DMG400020258, PGSC0003DMG400020269, PGSC0003DMG400020561, PGSC0003DMG400020817, PGSC0003DMG400021418, PGSC0003DMG400021420, PGSC0003DMG400021956, PGSC0003DMG400022024, PGSC0003DMG400022213, PGSC0003DMG400022269, PGSC0003DMG400022369, PGSC0003DMG400022386, PGSC0003DMG400022705, PGSC0003DMG400022785, PGSC0003DMG400022845, PGSC0003DMG400022904, PGSC0003DMG400022992, PGSC0003DMG400023033, PGSC0003DMG400023411, PGSC0003DMG400023424, PGSC0003DMG400023495, PGSC0003DMG400023680,
PGSC0003DMG400023683, PGSC0003DMG400023766, PGSC0003DMG400023884, PGSC0003DMG400023920, PGSC0003DMG400024042, PGSC0003DMG400024449, PGSC0003DMG400024462, PGSC0003DMG400024499, PGSC0003DMG400024574, PGSC0003DMG400024579, PGSC0003DMG400024599, PGSC0003DMG400024775, PGSC0003DMG400024794, PGSC0003DMG400024875, PGSC0003DMG400025047, PGSC0003DMG400025069, PGSC0003DMG400025296, PGSC0003DMG400025766, PGSC0003DMG400025865, PGSC0003DMG400025897, PGSC0003DMG400026335, PGSC0003DMG400026478, PGSC0003DMG400026911, PGSC0003DMG400027152, PGSC0003DMG400027190,
PGSC0003DMG400027265, PGSC0003DMG400027560, PGSC0003DMG400027944, PGSC0003DMG400027945, PGSC0003DMG400027946, PGSC0003DMG400028273, PGSC0003DMG400028462, PGSC0003DMG400028896, PGSC0003DMG400029343, PGSC0003DMG400029411, PGSC0003DMG400029421, PGSC0003DMG400029561, PGSC0003DMG400029615, PGSC0003DMG400029741, PGSC0003DMG400029769, PGSC0003DMG400029895, PGSC0003DMG400030559, PGSC0003DMG400030564, PGSC0003DMG400030708, PGSC0003DMG400031060, PGSC0003DMG400031141, PGSC0003DMG400031335, PGSC0003DMG400031345, PGSC0003DMG400031371, PGSC0003DMG400031460,
PGSC0003DMG400031748, PGSC0003DMG400033046, PGSC0003DMG400033055, PGSC0003DMG400035240, PGSC0003DMG400035320, PGSC0003DMG400037251, PGSC0003DMG400037972, PGSC0003DMG400038556, PGSC0003DMG400039752, PGSC0003DMG400040010, PGSC0003DMG400040535, PGSC0003DMG400041136, PGSC0003DMG400043095, PGSC0003DMG400044366, PGSC0003DMG400045005, PGSC0003DMG400045197, PGSC0003DMG400047186, PGSC0003DMG401009562, PGSC0003DMG401011377, PGSC0003DMG401011998, PGSC0003DMG401012772, PGSC0003DMG401012957, PGSC0003DMG401014502, PGSC0003DMG401015202, PGSC0003DMG401022150,
PGSC0003DMG401022784, PGSC0003DMG401023672, PGSC0003DMG401027032, PGSC0003DMG401027166, PGSC0003DMG401029595, PGSC0003DMG402001384, PGSC0003DMG402004944, PGSC0003DMG402008955, PGSC0003DMG402009429, PGSC0003DMG402011377, PGSC0003DMG402011550, PGSC0003DMG402012957, PGSC0003DMG402015259, PGSC0003DMG402025869, PGSC0003DMG402030647, PGSC0003DMG403028564

Regulon: PGSC0003DMG400016812 targets
